Exchange and demand reactions in unclassified Coriobacteriia (metagenomic species pangenome msp_0518)
Subsystem of Gut microbiome atlas model msp_0518, a genome-scale metabolic model of unclassified Coriobacteriia (metagenomic species pangenome msp_0518). It holds 133 reactions.

Boundary reactions, boundary, both ways: Cl-; Cu2+; Mg; Ca2+; H2O; H2; Fe2+; fe3; L-Alanine; L-Arginine; L-Asparagine; L-Aspartate; L-Cysteine; L-Glutamate; L-Glutamine; L-Histidine; L-Isoleucine; L-Leucine; L-Lysine; L-Methionine; L-Phenylalanine; L-Threonine; L-Tryptophan; L-Tyrosine; L-Valine; Glycine; L-Proline; Mn2+; Co2+; Folate; H+; Zn2+; L-Serine.

Boundary reactions, boundary, closed by default: Sulfate; Nitrite; O2; H2S; Amylotriose; BIOT; Cytidine; Cytosine; D-Alanine; Deoxyguanosine; Deoxyinosine; Deoxyuridine; D-Serine; Glycerol; GSH; Guanine; Homocysteine; L-Inositol; Ornithine; PPi; XAN; 5'-Deoxyadenosine; Calomide; Cbl; Citrate; Cys-Gly; Dulcose; Glycolaldehyde; Maltohexaose; Methanol; N-Acetyl-D-glucosamine; PM; Putrescine; Sorbitol; Spermidine; Taurine; Thiamin; Oxidized glutathione; Adenine; Nicotinamide; D-Glutamate; N-Acetyl-D-mannosamine; Siroheme; Menaquinone 7; 2-Demethylmenaquinone 8; Menaquinone 8; Ubiquinone-8; ABEE; Neu5Ac; Nicotinamide ribonucleotide; 1,2-Diacyl-sn-glycerol dioctadecanoyl; L-Fucose; Arabinan; Amylose; Melitose; H2O2; Sulfite.

Boundary reactions, boundary, leaves the system: NH3; Biomass; Butyrate; D-Lactate; Ethanol; Formate; L-Lactate; Propionate; CO2; Acetate; Succinate; Acetaldehyde; Acetoacetate; Formaldehyde; Fumarate; indol; Isovaleric acid.

Boundary reactions, boundary, enters the system: Phosphate; D-Glucose; Adenosine; AMP; Deoxyadenosine; D-Ribose; Heme; HYXN; Inosine; LACT; L-Arabinose; Maltose; Niacin; Pyridoxal; Riboflavin; Sucrose; Thyminose; Uracil; Uridine; Nitrate; PAN; D-Fructose; D-Mannose; beta D-Galactose; Starch; Melibiose.